EMBL GEMs Pleomorphomonas koreensis DSM 23070: Cellulose Metabolism
Organism: Pleomorphomonas koreensis DSM 23070
3 reactions and 1 gene.
The model file names no subsystems; reactions are grouped by the subsystem or pathway that their identifiers have in BiGG, VMH, KEGG or MetaCyc, so a group may be only a fragment of its pathway.

1. Celluase (CELASE1)
   H2O + Cellulose (n=4 repeating units) => 2 Cellobiose  (cytosol)

2. Cellobiose phosphorylase (CEPA), EC 2.4.1.20
   Phosphate + Cellobiose <=> D-Glucose 1-phosphate + D-Glucose  (cytosol)
   Genes: WP_026782552.1

3. Celluase (CELASE2)
   2 H2O + Cellulose (n=6 repeating units) => 3 Cellobiose  (cytosol)